A KEGG organism pathway
Organism: Staphylococcus epidermidis RP62A (MRSE) (Prokaryotes > Bacteria > Bacilli > Staphylococcus)
Derived from the reference map by orthology, which does not show that the pathway is active here.

Reaction sequence 1
1. Acetyl-CoA <=> Acetyl phosphate. Acetyl-CoA + Orthophosphate <=> CoA + Acetyl phosphate (R00230, EC 2.3.1.8). Catalysed by phosphate acetyltransferase: pta (SERP0236).
2. Acetyl phosphate <=> Acetate. ATP + Acetate <=> ADP + Acetyl phosphate (R00315, EC 2.7.2.1). Catalysed by acetate kinase: ackA (SERP1275).

Further reactions
  L-Glutamate => 2-Oxoglutarate. L-Glutamate + NAD+ + H2O <=> 2-Oxoglutarate + Ammonia + NADH + H+ (R00243, EC 1.4.1.2). Catalysed by glutamate dehydrogenase: gluD (SERP0546).
  Taurine => 5-L-Glutamyl-taurine. (5-L-Glutamyl)-peptide + Taurine <=> Peptide + 5-L-Glutamyl-taurine (R01687, EC 2.3.2.2). Catalysed by gamma-glutamyltranspeptidase / glutathione hydrolase: dep (SERP2103).
  L-Alanine <=> Pyruvate. L-Alanine + NAD+ + H2O <=> Pyruvate + Ammonia + NADH + H+ (R00396, EC 1.4.1.1). Catalysed by alanine dehydrogenase: ald (SERP1272).

Compounds on the reference map, across all species
Pyruvate; Acetyl-CoA; L-Glutamate; 2-Oxoglutarate; Acetate; L-Alanine; Acetaldehyde; Sulfite; L-Cysteine; Acetyl phosphate; Taurine; L-Cysteate; Hypotaurine; Sulfoacetaldehyde; 3-Sulfino-L-alanine; Cysteamine; Taurocyamine; N-Phosphotaurocyamine; Taurocholate; 2-Hydroxyethanesulfonate; 5-L-Glutamyl-taurine; Aminoacetaldehyde; Sulfoacetate; Sulfoacetyl-CoA

The pathway described above: Taurine and hypotaurine metabolism - Staphylococcus epidermidis RP62A (MRSE)
KEGG pathway ser00430
Class: Metabolism > Metabolism of other amino acids

Modules complete in this genome
  Phosphate acetyltransferase-acetate kinase pathway, acetyl-CoA => acetate (M00579)

Related pathways
  Cysteine and methionine metabolism; Cyanoamino acid metabolism; Glutathione metabolism; Pyruvate metabolism; Sulfur metabolism
